Streptomycin biosynthesis - Cupriavidus sp. USMAHM13
KEGG pathway ccup00521
Organism: Cupriavidus sp. USMAHM13 (Prokaryotes > Bacteria > Betaproteobacteria > Cupriavidus)
Genes are placed on KEGG's reference pathway by orthology. The organism may not use every step.
Class: Metabolism > Biosynthesis of other secondary metabolites

dTDP-L-Rha biosynthesis, Glc-1P => dTDP-L-Rha (module M00793, complete in this genome):
(1) D-Glucose 1-phosphate => dTDP-glucose. dTTP + D-Glucose 1-phosphate <=> Diphosphate + dTDP-glucose (R02328, EC 2.7.7.24). Catalysed by glucose-1-phosphate thymidylyltransferase: BKK81_16060.
(2) dTDP-glucose => dTDP-4-oxo-6-deoxy-D-glucose. dTDP-glucose <=> dTDP-4-oxo-6-deoxy-D-glucose + H2O (R06513, EC 4.2.1.46). Catalysed by dTDP-glucose 4,6-dehydratase: BKK81_16070.
(3) dTDP-4-oxo-6-deoxy-D-glucose <=> dTDP-4-dehydro-beta-L-rhamnose (R06514, EC 5.1.3.13). Catalysed by dTDP-4-dehydrorhamnose 3,5-epimerase: BKK81_24465, BKK81_16055.
(4) dTDP-4-dehydro-beta-L-rhamnose => dTDP-L-rhamnose. dTDP-L-rhamnose + NADP+ <=> dTDP-4-dehydro-beta-L-rhamnose + NADPH + H+ (R02777, EC 1.1.1.133). Catalysed by dTDP-4-dehydrorhamnose reductase: BKK81_16065.

Further reactions:
  D-Glucose 1-phosphate <=> D-Glucose 6-phosphate (R08639, EC 5.4.2.2). Catalysed by phosphomannomutase / phosphoglucomutase: BKK81_06250, BKK81_15960.
  1D-myo-Inositol 3-phosphate => myo-Inositol. 1D-myo-Inositol 3-phosphate + H2O <=> myo-Inositol + Orthophosphate (R01187, EC 3.1.3.25). Catalysed by myo-inositol-1(or 4)-monophosphatase: BKK81_08925.
  D-Glucose => D-Glucose 6-phosphate. ATP + D-Glucose <=> ADP + D-Glucose 6-phosphate (R00299, EC 2.7.1.2). Catalysed by glucokinase: BKK81_21875.

Modules complete in this genome:
  dTDP-L-Rha biosynthesis, Glc-1P => dTDP-L-Rha (M00793)
